7,8-dihydroneopterin triphosphate biosynthesis in Maribacter cobaltidurans

Class: Cofactor biosynthesis. Proteins placed by automatic annotation (unreviewed entries).

Sub-pathway: 7,8-dihydroneopterin triphosphate from GTP
Step 1 of 1: GTP cyclohydrolase I (EC 3.5.4.16). Genes: folE (CJ263_02835, A0A223V1K9), folE (CJ263_19770, A0A223VAG6)
  GTP + H2O = 7,8-dihydroneopterin 3'-triphosphate + formate + H(+) [RHEA:17473]
